Fatty acid biosynthesis in Glossina pallidipes

Class: Lipid metabolism. Proteins placed by automatic annotation (unreviewed entries).

Member: 3-hydroxyacyl-[acyl-carrier-protein] dehydratase (EC 4.2.1.59); 3-oxoacyl-[acyl-carrier-protein] reductase (EC 1.1.1.100); beta-ketoacyl-[acyl-carrier-protein] synthase I (EC 2.3.1.41); enoyl-[acyl-carrier-protein] reductase (NADPH, Re-specific) (EC 1.3.1.39); enoyl-[acyl-carrier-protein] reductase (EC 1.3.1.104); oleoyl-[acyl-carrier-protein] hydrolase (EC 3.1.2.14); [acyl-carrier-protein] S-acetyltransferase (EC 2.3.1.38). Genes: GPAI004908 (A0A1A9Z5Z9)
  a (3R)-hydroxyacyl-[ACP] = a (2E)-enoyl-[ACP] + H2O [RHEA:13097]
  (3R)-hydroxydecanoyl-[ACP] = (2E)-decenoyl-[ACP] + H2O [RHEA:41860]
  a (3R)-hydroxyacyl-[ACP] + NADP(+) = a 3-oxoacyl-[ACP] + NADPH + H(+) [RHEA:17397]
  a fatty acyl-[ACP] + malonyl-[ACP] + H(+) = a 3-oxoacyl-[ACP] + holo-[ACP] + CO2 [RHEA:22836]
  tetradecanoyl-[ACP] + malonyl-[ACP] + H(+) = 3-oxohexadecanoyl-[ACP] + holo-[ACP] + CO2 [RHEA:41900]
  decanoyl-[ACP] + malonyl-[ACP] + H(+) = 3-oxododecanoyl-[ACP] + holo-[ACP] + CO2 [RHEA:41868]
  dodecanoyl-[ACP] + malonyl-[ACP] + H(+) = 3-oxotetradecanoyl-[ACP] + holo-[ACP] + CO2 [RHEA:41884]
  hexanoyl-[ACP] + malonyl-[ACP] + H(+) = 3-oxooctanoyl-[ACP] + holo-[ACP] + CO2 [RHEA:41836]
  octanoyl-[ACP] + malonyl-[ACP] + H(+) = 3-oxodecanoyl-[ACP] + holo-[ACP] + CO2 [RHEA:41852]
  butanoyl-[ACP] + malonyl-[ACP] + H(+) = 3-oxohexanoyl-[ACP] + holo-[ACP] + CO2 [RHEA:41820]
  a 2,3-saturated acyl-[ACP] + NADP(+) = a (2E)-enoyl-[ACP] + NADPH + H(+) [RHEA:22564]
  (3R)-hydroxyhexadecanoyl-[ACP] = (2E)-hexadecenoyl-[ACP] + H2O [RHEA:41908]
  (3R)-hydroxybutanoyl-[ACP] = (2E)-butenoyl-[ACP] + H2O [RHEA:41808]
  (3R)-hydroxytetradecanoyl-[ACP] = (2E)-tetradecenoyl-[ACP] + H2O [RHEA:41892]
  (3R)-hydroxyhexanoyl-[ACP] = (2E)-hexenoyl-[ACP] + H2O [RHEA:41828]
  3-oxodecanoyl-[ACP] + NADPH + H(+) = (3R)-hydroxydecanoyl-[ACP] + NADP(+) [RHEA:41856]
  3-oxooctanoyl-[ACP] + NADPH + H(+) = (3R)-hydroxyoctanoyl-[ACP] + NADP(+) [RHEA:41840]
  3-oxohexanoyl-[ACP] + NADPH + H(+) = (3R)-hydroxyhexanoyl-[ACP] + NADP(+) [RHEA:41824]
  hexadecanoyl-[ACP] + malonyl-[ACP] + H(+) = 3-oxooctadecanoyl-[ACP] + holo-[ACP] + CO2 [RHEA:41916]
  3-oxobutanoyl-[ACP] + NADPH + H(+) = (3R)-hydroxybutanoyl-[ACP] + NADP(+) [RHEA:41804]
  (2E)-butenoyl-[ACP] + NADPH + H(+) = butanoyl-[ACP] + NADP(+) [RHEA:41812]
  3-oxohexadecanoyl-[ACP] + NADPH + H(+) = (3R)-hydroxyhexadecanoyl-[ACP] + NADP(+) [RHEA:41904]
  (3R)-hydroxyoctanoyl-[ACP] = (2E)-octenoyl-[ACP] + H2O [RHEA:41844]
  (3R)-hydroxydodecanoyl-[ACP] = (2E)-dodecenoyl-[ACP] + H2O [RHEA:41876]
  hexadecanoyl-[ACP] + H2O = hexadecanoate + holo-[ACP] + H(+) [RHEA:41932]
  tetradecanoyl-[ACP] + H2O = tetradecanoate + holo-[ACP] + H(+) [RHEA:30123]
  (2E)-hexenoyl-[ACP] + NADPH + H(+) = hexanoyl-[ACP] + NADP(+) [RHEA:41832]
  (2E)-hexadecenoyl-[ACP] + NADPH + H(+) = hexadecanoyl-[ACP] + NADP(+) [RHEA:41912]
  3-oxooctadecanoyl-[ACP] + NADPH + H(+) = (3R)-hydroxyoctadecanoyl-[ACP] + NADP(+) [RHEA:41920]
  holo-[ACP] + acetyl-CoA = acetyl-[ACP] + CoA [RHEA:41788]
  (2E)-octadecenoyl-[ACP] + NADPH + H(+) = octadecanoyl-[ACP] + NADP(+) [RHEA:41928]
  (2E)-octenoyl-[ACP] + NADPH + H(+) = octanoyl-[ACP] + NADP(+) [RHEA:41848]
  (3R)-hydroxyoctadecanoyl-[ACP] = (2E)-octadecenoyl-[ACP] + H2O [RHEA:41924]
  3-oxododecanoyl-[ACP] + NADPH + H(+) = (3R)-hydroxydodecanoyl-[ACP] + NADP(+) [RHEA:41872]
  (2E)-decenoyl-[ACP] + NADPH + H(+) = decanoyl-[ACP] + NADP(+) [RHEA:41864]
  (2E)-dodecenoyl-[ACP] + NADPH + H(+) = dodecanoyl-[ACP] + NADP(+) [RHEA:41880]
  (2E)-tetradecenoyl-[ACP] + NADPH + H(+) = tetradecanoyl-[ACP] + NADP(+) [RHEA:41896]
  acetyl-[ACP] + malonyl-[ACP] + H(+) = 3-oxobutanoyl-[ACP] + holo-[ACP] + CO2 [RHEA:41800]
  3-oxotetradecanoyl-[ACP] + NADPH + H(+) = (3R)-hydroxytetradecanoyl-[ACP] + NADP(+) [RHEA:41888]
Member: very-long-chain (3R)-3-hydroxyacyl-CoA dehydratase (EC 4.2.1.134). Genes: GPAI007773 (A0A1A9Z9E1)
  a very-long-chain (3R)-3-hydroxyacyl-CoA = a very-long-chain (2E)-enoyl-CoA + H2O [RHEA:45812]
Other members. Genes: GPAI000804 (A0A1A9Z1D7), GPAI039160 (A0A1B0AA69), GPAI039169 (A0A1B0AA77), GPAI039170 (A0A1B0AA78)
